Pathway: Two-component system - Candidatus Kinetoplastidibacterium blastocrithidiae (ex Strigomonas culicis)
KEGG pathway kbl02020
Organism: Candidatus Kinetoplastidibacterium blastocrithidiae (ex Strigomonas culicis) (Prokaryotes > Bacteria > Betaproteobacteria > Kinetoplastidibacterium)
The steps and any description are KEGG's general ones. This genome's genes are matched to them by orthology.
Class: Environmental Information Processing > Signal transduction

## Genes
- CKBE_00574: serine protease MucD 1 [K04771; EC 3.4.21.107]
- dnaA (CKBE_00167): chromosomal replication initiator protein [K02313]
- CKBE_00057: two-component system response regulator [K13599]
- CKBE_00701: periplasmic substrate-binding protein transport protein [K11688]
- CKBE_00066: cytochrome d ubiquinol oxidase subunit I [K00425; EC 7.1.1.7]
- CKBE_00065: cytochrome d ubiquinol oxidase subunit II 2 [K00426; EC 7.1.1.7]
- CKBE_00373: protein-tyrosine phosphatase [K25307; EC 3.1.3.48]
